A KEGG organism pathway
Organism: Hylobates moloch (silvery gibbon) (Eukaryotes > Animals > Mammals > Primates)
Projected from a reference pathway through KEGG orthologs, so not all of it need apply to this organism.

[Interactions and regulation (reference wiring, genes placed by orthology)]
  Dopamine activates DRD2, DRD1, DRD5 and DRD3/DRD4.
  DRD2 indirectly inhibits TH.
  DRD5 activates GNAQ and GNAL group (GNAL, 116463273 [GNAS], 116463274 [GNAS], 116463360 [GNAS], 116463361 [GNAS], 116812065 [GNAS]).
  GNAL group activates ADCY5.
  ADCY5 activates 3',5'-Cyclic AMP.
  3',5'-Cyclic AMP activates PRKACG/PRKACB/PRKACA.
  PRKACG/PRKACB/PRKACA activates CREB1 group (CREB1, ATF2, ATF4, CREB3L4, CREB3, CREB3L1, CREB3L3, CREB3L2, CREB5, 116810327 [ATF4], 116460313 [ATF6B]), PPP1R1B, CACNA1C/CACNA1D, GRIN2A/GRIN2B and GRIA1 group (GRIA1, GRIA3, GRIA4, 116463465 [GRIA2], 116463489 [GRIA2]) by phosphorylation.
  PRKACG/PRKACB/PRKACA indirectly activates MAPK12 group (MAPK12, MAPK11, MAPK14, MAPK13, MAPK8, MAPK10, MAPK9).
  PRKACG/PRKACB/PRKACA inhibits SCN1A by phosphorylation.
  MAPK12 group activates FOS.
  PPP1R1B inhibits PPP1CA/PPP1CC/PPP1CB.
  PPP1CA/PPP1CC/PPP1CB inhibits CACNA1C/CACNA1D, GRIN2A/GRIN2B and GRIA1 group by dephosphorylation.
  GNAQ activates PLCB4 group (PLCB4, PLCB1, PLCB3, PLCB2).
  PLCB4 group activates D-myo-Inositol 1,4,5-trisphosphate and Diacylglycerol.
  D-myo-Inositol 1,4,5-trisphosphate activates ITPR1/ITPR2/ITPR3.
  Diacylglycerol activates PRKCA/PRKCB/PRKCG.
  PRKCA/PRKCB/PRKCG activates FOS.
  DRD1 activates GNAQ and GNAL group.
  DRD1 binds CALY.
  DRD2 activates SLC6A3.
  DRD2 activates GNAI3 group (GNAI3, GNAI1, GNAO1, GNB1, GNB3, GNB5, GNG2, GNG3, GNG4, GNG5, GNG5B, GNG7, GNG8, GNG10, GNG11, GNG12, GNG13, GNGT1, GNGT2, 116464223 [GNAI], 116464225 [GNAI], 116463853 [GNB2], 116463857 [GNB2], 116457866 [GNG5], 116476763 [GNG5], 116477213 [GNG5]) and the complex of ARRB2/ARRB1 + PPP2CB group (PPP2CB, PPP2CA, PPP2R1B, PPP2R1A, PPP2R2C, PPP2R2A, PPP2R2B, PPP2R2D, PPP2R3A, PPP2R3C, PPP2R5C, PPP2R5A, PPP2R5D, PPP2R5B, PPP2R5E, 116464141 [PPP2R3], 116464144 [PPP2R3]).
  GNAI3 group activates KCNJ3 group (KCNJ3, KCNJ6, KCNJ9, KCNJ5) and PLCB4 group.
  GNAI3 group inhibits CACNA1A/CACNA1B, SCN1A and ADCY5.
  DRD3/DRD4 activates GNAI3 group.
  Calcium cation activates CALML5 group (CALML5, CALML3, CALM3, CALML4, CALM2, CALM1, CALML6, 116466871 [CALM], 116467516 [CALM]), PRKCA/PRKCB/PRKCG and CREB1 group.
  CALML5 group activates PPP3CB/PPP3CC/PPP3CA and CAMK2G group (CAMK2G, CAMK2D, CAMK2A, CAMK2B).
  PPP3CB/PPP3CC/PPP3CA inhibits PPP1R1B and CACNA1C/CACNA1D by dephosphorylation.
  PPP2CB group inhibits AKT3/AKT2/AKT1 by dephosphorylation.
  AKT3/AKT2/AKT1 inhibits GSK3A/GSK3B by phosphorylation.
  GSK3A/GSK3B indirectly inhibits GRIN2A/GRIN2B and the complex of KIF5B/KIF5C/KIF5A + GRIA1 group.
  GSK3A/GSK3B indirectly activates the complex of CLOCK + BMAL1.

[Genes]
  PPP2R5C (116456172): serine/threonine-protein phosphatase 2A 56 kDa regulatory subunit gamma isoform isoform X1 [K11584]
  FOS (116456218): protein c-Fos [K04379]
  SLC6A3 (116456672): sodium-dependent dopamine transporter isoform X1 [K05036]
  DRD5 (116456825): D(1B) dopamine receptor [K05840]
  PPP2R2C (116456980): protein phosphatase 2, regulatory subunit B, gamma isoform X2 [K04354]
  PPP2R5A (116457311): serine/threonine-protein phosphatase 2A 56 kDa regulatory subunit alpha isoform isoform X1 [K11584]
  GNG4 (116457634): guanine nucleotide-binding protein G(I)/G(S)/G(O) subunit gamma-4 [K04541]
  116457866: guanine nucleotide-binding protein G(I)/G(S)/G(O) subunit gamma-5-like [K04542]
  AKT3 (116457903): RAC-gamma serine/threonine-protein kinase isoform X1 [K04456; EC 2.7.11.1]
  PRKACG (116458418): LOW QUALITY PROTEIN: cAMP-dependent protein kinase catalytic subunit gamma [K04345; EC 2.7.11.11]
  MAPK12 (116458518): mitogen-activated protein kinase 12 isoform X2 [K04441; EC 2.7.11.24]
  MAPK11 (116458519): mitogen-activated protein kinase 11 isoform X1 [K04441; EC 2.7.11.24]
  ATF4 (116458613): cyclic AMP-dependent transcription factor ATF-4 [K04374]
  ARRB2 (116459229): beta-arrestin-2 isoform X1 [K04439]
  COMT (116459444): catechol O-methyltransferase [K00545; EC 2.1.1.6]
  PPP3CB (116459475): serine/threonine-protein phosphatase 2B catalytic subunit beta isoform isoform X1 [K04348; EC 3.1.3.16]
  MAPK14 (116459642): mitogen-activated protein kinase 14 isoform X1 [K04441; EC 2.7.11.24]
  MAPK13 (116459649): mitogen-activated protein kinase 13 [K04441; EC 2.7.11.24]
  ITPR3 (116459671): inositol 1,4,5-trisphosphate receptor type 3 isoform X1 [K04960]
  CAMK2G (116459675): calcium/calmodulin-dependent protein kinase type II subunit gamma isoform X1 [K04515; EC 2.7.11.17]
  116460313: cyclic AMP-dependent transcription factor ATF-6 beta [K09049]
  PPP2R5D (116460459): serine/threonine-protein phosphatase 2A 56 kDa regulatory subunit delta isoform isoform X1 [K11584]
  MAPK8 (116460769): mitogen-activated protein kinase 8 isoform X1 [K04440; EC 2.7.11.24]
  PLCB4 (116461202): 1-phosphatidylinositol 4,5-bisphosphate phosphodiesterase beta-4 isoform X1 [K05858; EC 3.1.4.11]
  PLCB1 (116461370): 1-phosphatidylinositol 4,5-bisphosphate phosphodiesterase beta-1 isoform X2 [K05858; EC 3.1.4.11]
  PPP2CB (116461729): serine/threonine-protein phosphatase 2A catalytic subunit beta isoform [K04382; EC 3.1.3.16]
  PPP2R3A (116461731): serine/threonine-protein phosphatase 2A regulatory subunit B'' subunit alpha isoform X1 [K11583]
  SLC18A1 (116461733): chromaffin granule amine transporter isoform X1 [K08155]
  PPP3CC (116461844): serine/threonine-protein phosphatase 2B catalytic subunit gamma isoform isoform X1 [K04348; EC 3.1.3.16]
  KIF5B (116461914): kinesin-1 heavy chain isoform X1 [K10396; EC 5.6.1.3]
  PPP2R2A (116462147): serine/threonine-protein phosphatase 2A 55 kDa regulatory subunit B alpha isoform isoform X1 [K04354]
  GNG13 (116462301): guanine nucleotide-binding protein G(I)/G(S)/G(O) subunit gamma-13 [K04547]
  GRIN2A (116462359): glutamate receptor ionotropic, NMDA 2A isoform X1 [K05209]
  KIF5C (116462985): kinesin heavy chain [K10396; EC 5.6.1.3]
  CAMK2D (116463099): calcium/calmodulin-dependent protein kinase type II subunit delta isoform X2 [K04515; EC 2.7.11.17]
  MAPK10 (116463128): mitogen-activated protein kinase 10 isoform X1 [K04440; EC 2.7.11.24]
  116463273: guanine nucleotide-binding protein G(s) subunit alpha isoforms XLas isoform X1 [K04632]
  116463274: neuroendocrine secretory protein 55 [K04632]
  116463360: guanine nucleotide-binding protein G(s) subunit alpha isoforms XLas isoform X1 [K04632]
  116463361: neuroendocrine secretory protein 55 [K04632]
  116463465: glutamate receptor 2 [K05198]
  116463489: glutamate receptor 2 [K05198]
  116463853: guanine nucleotide-binding protein G(I)/G(S)/G(T) subunit beta-2 isoform X1 [K04537]
  116463857: guanine nucleotide-binding protein G(I)/G(S)/G(T) subunit beta-2 isoform X1 [K04537]
  116464141: serine/threonine-protein phosphatase 2A regulatory subunit B'' subunit beta isoform X1 [K11583]
  116464144: serine/threonine-protein phosphatase 2A regulatory subunit B'' subunit beta-like [K11583]
  116464223: guanine nucleotide-binding protein G(i) subunit alpha-2 isoform X1 [K04630]
  116464225: guanine nucleotide-binding protein G(i) subunit alpha-2 [K04630]
  DRD3 (116466316): D(3) dopamine receptor isoform X1 [K04146]
  DRD4 (116466583): D(4) dopamine receptor [K04147]
  ITPR1 (116466681): inositol 1,4,5-trisphosphate receptor type 1 isoform X1 [K04958]
  ADCY5 (116466852): adenylate cyclase type 5 [K08045; EC 4.6.1.1]
  116466871: calmodulin-1-like [K02183]
  GSK3B (116466895): glycogen synthase kinase-3 beta isoform X1 [K03083; EC 2.7.11.26]
  116467516: uncharacterized protein LOC116467516 [K02183]
  CLOCK (116467567): circadian locomoter output cycles protein kaput isoform X2 [K02223; EC 2.3.1.48]
  GNAL (116468756): guanine nucleotide-binding protein G(olf) subunit alpha isoform X1 [K04633]
  GNG3 (116468899): guanine nucleotide-binding protein G(I)/G(S)/G(O) subunit gamma-3 [K04540]
  PLCB3 (116468938): 1-phosphatidylinositol 4,5-bisphosphate phosphodiesterase beta-3 [K05858; EC 3.1.4.11]
  PPP2R5B (116468973): serine/threonine-protein phosphatase 2A 56 kDa regulatory subunit beta isoform isoform X1 [K11584]
  PPP1CA (116469079): serine/threonine-protein phosphatase PP1-alpha catalytic subunit [K06269; EC 3.1.3.16]
  TH (116469148): tyrosine 3-monooxygenase isoform X1 [K00501; EC 1.14.16.2]
  KCNJ9 (116469217): G protein-activated inward rectifier potassium channel 3 isoform X2 [K05002]
  CREB3L4 (116469376): cyclic AMP-responsive element-binding protein 3-like protein 4 isoform X1 [K09048]
  GNAI3 (116469652): guanine nucleotide-binding protein G(i) subunit alpha-3 [K04630]
  GNG5 (116469841): guanine nucleotide-binding protein G(I)/G(S)/G(O) subunit gamma-5 [K04542]
  PRKACB (116469844): cAMP-dependent protein kinase catalytic subunit beta isoform X1 [K04345; EC 2.7.11.11]
  GNG12 (116469917): guanine nucleotide-binding protein G(I)/G(S)/G(O) subunit gamma-12 [K04347]
  PRKCB (116471147): protein kinase C beta type isoform X1 [K19662; EC 2.7.11.13]
  GNAO1 (116471265): guanine nucleotide-binding protein G(o) subunit alpha isoform X1 [K04534]
  PPP2CA (116471508): serine/threonine-protein phosphatase 2A catalytic subunit alpha isoform [K04382; EC 3.1.3.16]
  PPP2R2B (116471675): serine/threonine-protein phosphatase 2A 55 kDa regulatory subunit B beta isoform isoform X1 [K04354]
  CAMK2A (116471714): calcium/calmodulin-dependent protein kinase type II subunit alpha isoform X1 [K04515; EC 2.7.11.17]
  GRIA1 (116471746): glutamate receptor 1 isoform X1 [K05197]
  DRD1 (116471873): D(1A) dopamine receptor [K04144]
  MAPK9 (116471970): mitogen-activated protein kinase 9 isoform X1 [K04440; EC 2.7.11.24]
  CACNA1C (116472525): voltage-dependent L-type calcium channel subunit alpha-1C isoform X1 [K04850]
  GNB3 (116472600): guanine nucleotide-binding protein G(I)/G(S)/G(T) subunit beta-3 [K07825]
  GRIN2B (116472713): glutamate receptor ionotropic, NMDA 2B [K05210]
  ITPR2 (116472793): inositol 1,4,5-trisphosphate receptor type 2 [K04959]
  CACNA1D (116473372): voltage-dependent L-type calcium channel subunit alpha-1D isoform X9 [K04851]
  CALML5 (116474613): calmodulin-like protein 5 [K02183]
  CALML3 (116474621): calmodulin-like protein 3 [K02183]
  GNGT2 (116474673): guanine nucleotide-binding protein G(I)/G(S)/G(O) subunit gamma-T2 [K04549]
  PPP1R1B (116474754): protein phosphatase 1 regulatory subunit 1B [K15494]
  CREB3 (116475074): cyclic AMP-responsive element-binding protein 3 [K09048]
  GNAQ (116475178): guanine nucleotide-binding protein G(q) subunit alpha [K04634]
  GNG10 (116475542): guanine nucleotide-binding protein G(I)/G(S)/G(O) subunit gamma-10 [K04545]
  CACNA1B (116475947): voltage-dependent N-type calcium channel subunit alpha-1B isoform X1 [K04849]
  CREB3L1 (116476303): cyclic AMP-responsive element-binding protein 3-like protein 1 [K09048]
  BMAL1 (116476496): basic helix-loop-helix ARNT-like protein 1 isoform X1 [K02296]
  ARRB1 (116476694): beta-arrestin-1 isoform X1 [K04439]
  116476763: guanine nucleotide-binding protein G(I)/G(S)/G(O) subunit gamma-5 [K04542]
  GRIA4 (116476877): glutamate receptor 4 isoform X4 [K05200]
  PPP2R1B (116476925): serine/threonine-protein phosphatase 2A 65 kDa regulatory subunit A beta isoform isoform X2 [K03456]
  DRD2 (116476953): D(2) dopamine receptor isoform X1 [K04145]
  116477213: guanine nucleotide-binding protein G(I)/G(S)/G(O) subunit gamma-5-like [K04542]
  KCNJ5 (116477486): G protein-activated inward rectifier potassium channel 4 [K04999]
  PPP1CC (116477930): serine/threonine-protein phosphatase PP1-gamma catalytic subunit [K06269; EC 3.1.3.16]
  PPP2R1A (116478074): serine/threonine-protein phosphatase 2A 65 kDa regulatory subunit A alpha isoform [K03456]
  GNG8 (116478306): guanine nucleotide-binding protein G(I)/G(S)/G(O) subunit gamma-8 isoform X1 [K04544]
  CALM3 (116478308): calmodulin-3 [K02183]
  CACNA1A (116478572): voltage-dependent P/Q-type calcium channel subunit alpha-1A isoform X2 [K04344]
  PRKACA (116478588): cAMP-dependent protein kinase catalytic subunit alpha isoform X1 [K04345; EC 2.7.11.11]
  PRKCG (116479165): protein kinase C gamma type [K19663; EC 2.7.11.13]
  PPP1CB (116480512): serine/threonine-protein phosphatase PP1-beta catalytic subunit [K06269; EC 3.1.3.16]
  GSK3A (116480617): glycogen synthase kinase-3 alpha [K08822; EC 2.7.11.26]
  AKT2 (116480683): RAC-beta serine/threonine-protein kinase [K04456; EC 2.7.11.1]
  KIF5A (116480862): kinesin heavy chain isoform X1 [K10396; EC 5.6.1.3]
  GNB5 (116481481): guanine nucleotide-binding protein subunit beta-5 [K04539]
  KCNJ6 (116481525): G protein-activated inward rectifier potassium channel 2 isoform X1 [K05000]
  CALY (116481671): neuron-specific vesicular protein calcyon [K15493]
  PPP2R2D (116481894): serine/threonine-protein phosphatase 2A 55 kDa regulatory subunit B delta isoform isoform X1 [K04354]
  PLCB2 (116481969): 1-phosphatidylinositol 4,5-bisphosphate phosphodiesterase beta-2 isoform X6 [K05858; EC 3.1.4.11]
  CALML4 (116482339): calmodulin-like protein 4 isoform X1 [K02183]
  SLC18A2 (116483068): synaptic vesicular amine transporter [K08155]
  CALM2 (116483146): calmodulin-2 isoform X1 [K02183]
  GNG7 (116483152): guanine nucleotide-binding protein G(I)/G(S)/G(O) subunit gamma-7 [K04543]
  CREB3L3 (116483538): cyclic AMP-responsive element-binding protein 3-like protein 3 isoform X1 [K09048]
  PPP3CA (116483814): protein phosphatase 3 catalytic subunit alpha isoform X1 [K04348; EC 3.1.3.16]
  PRKCA (116483969): protein kinase C alpha type [K02677; EC 2.7.11.13]
  GNG2 (116484566): guanine nucleotide-binding protein G(I)/G(S)/G(O) subunit gamma-2 isoform X3 [K07826]
  PPP2R3C (116484616): serine/threonine-protein phosphatase 2A regulatory subunit B'' subunit gamma isoform X1 [K11583]
  PPP2R5E (116484668): serine/threonine-protein phosphatase 2A 56 kDa regulatory subunit epsilon isoform [K11584]
  AKT1 (116485139): RAC-alpha serine/threonine-protein kinase isoform X1 [K04456; EC 2.7.11.1]
  CALM1 (116485193): calmodulin-1 isoform X2 [K02183]
  116810327: cyclic AMP-dependent transcription factor ATF-4 [K04374]
  CREB1 (116810385): cyclic AMP-responsive element-binding protein 1 isoform X3 [K05870]
  ATF2 (116810639): cyclic AMP-dependent transcription factor ATF-2 [K04450]
  SCN1A (116810714): sodium channel protein type 1 subunit alpha isoform X1 [K04833]
  KCNJ3 (116810787): G protein-activated inward rectifier potassium channel 1 isoform X2 [K04997]
  MAOA (116811618): amine oxidase [flavin-containing] A [K00274; EC 1.4.3.4]
  MAOB (116811619): amine oxidase [flavin-containing] B isoform X1 [K00274; EC 1.4.3.4]
  GNG5B (116811956): guanine nucleotide-binding protein G(I)/G(S)/G(O) subunit gamma-5B [K04542]
  GRIA3 (116812014): glutamate receptor 3 isoform X2 [K05199]
  116812065: guanine nucleotide-binding protein G(s) subunit alpha [K04632]
  DDC (116812442): aromatic-L-amino-acid decarboxylase isoform X1 [K01593; EC 4.1.1.28, 4.1.1.105]
  CAMK2B (116812488): calcium/calmodulin-dependent protein kinase type II subunit beta isoform X1 [K04515; EC 2.7.11.17]
  CREB5 (116812715): cyclic AMP-responsive element-binding protein 5 isoform X5 [K09047]
  GNB1 (116812793): guanine nucleotide-binding protein G(I)/G(S)/G(T) subunit beta-1 [K04536]
  CALML6 (116813883): calmodulin-like protein 6 [K02183]
  GNG11 (116814102): guanine nucleotide-binding protein G(I)/G(S)/G(O) subunit gamma-11 [K04546]
  GNGT1 (116814103): guanine nucleotide-binding protein G(T) subunit gamma-T1 [K04548]
  GNAI1 (116814165): guanine nucleotide-binding protein G(i) subunit alpha-1 [K04630]
  CREB3L2 (116814406): cyclic AMP-responsive element-binding protein 3-like protein 2 [K09048]

[Compounds on the reference map, across all species]
Calcium cation; L-Tyrosine; Diacylglycerol; Potassium cation; 3,4-Dihydroxy-L-phenylalanine; 3',5'-Cyclic AMP; 3,4-Dihydroxyphenylacetate; D-myo-Inositol 1,4,5-trisphosphate; Sodium cation; Dopamine; Homovanillate; 3-Methoxytyramine

This pathway is Dopaminergic synapse - Hylobates moloch (silvery gibbon).
KEGG pathway hmh04728
Class: Organismal Systems > Nervous system

Dopamine (DA) is an important and prototypical slow neurotransmitter in the mammalian brain, where it controls a variety of functions including locomotor activity, motivation and reward, learning and memory, and endocrine regulation. Once released from presynaptic axonal terminals, DA interacts with at least five receptor subtypes in the central nervous system (CNS), which have been divided into two groups: the D1-like receptors (D1Rs), comprising D1 and D5 receptors, both positively coupled to adenylyl cyclase and cAMP production, and the D2-like receptors (D2Rs), comprising D2, D3, and D4 receptors, whose activation results in inhibition of adenylyl cyclase and suppression of cAMP production. In addition, D1Rs and D2Rs modulate intracellular Ca2+ levels and a number of Ca2+ -dependent intracellular signaling processes. Through diverse cAMP- and Ca2+-dependent and - independent mechanisms, DA influences neuronal activity, synaptic plasticity, and behavior. Presynaptically localized D2Rs regulate synthesis and release of DA as the main autoreceptor of the dopaminergic system.

[Related pathways]
  Tyrosine metabolism; Calcium signaling pathway; Synaptic vesicle cycle; Glutamatergic synapse; Parkinson disease
